# gemcitabine pharmacodynamics pathway

Organism: Pan paniscus
Source: Rat Genome Database Pathway Ontology annotations
Evidence codes: ISO sequence orthology

The pathway of gemcitabine-target interaction and of the biochemical or physiological responses to drug. Gemcitabine is a cytidine analogue that is administered as a prodrug for the treatment of certain types of cancer. The diphosphate form is an inhibitor of ribonucleotide reductases, essential enzymes of deoxyribonucleotide synthesis. Genetic variations can cause differences in the response of the organism to the drug.

Genes annotated directly: ISO from SMPDB (13):
LOC129392921, SLC29A1, DCK, RRM2, CTPS1, DCTD, NME1, NT5C, RRM2B, RRM1, TYMS, SLC28A3, CMPK1

Identifier: PW:0000760
Parent terms: is a gemcitabine pathway
